Organism: Aegilops tauschii

Inferred computationally, by protein orthology, from the curated rice pathway; names of forms and residue numbers follow that pathway's proteins.

Steps, following the curated links (steps without a link are placed after those that make their inputs):

Reaction 1: Xanthine dehydrogenase
Inputs: H2O + NAD+ [cytosol] + xanthine [cytosol]
Outputs: H+ [cytosol] + NADH [cytosol] + urate [cytosol]
Catalyst: Homologues of xanthine dehydrogenase [cytosol], xanthine dehydrogenase activity (EC 1.17.1.4)
Where:
  xanthine = 9H-xanthine
  urate = 7,9-dihydro-1H-purine-2,6,8(3H)-trione
  Homologues of xanthine dehydrogenase = any of LOC109737702, LOC109742032
Leads to: step 2

Reaction 2: Urate oxidase
Inputs: H2O + O2 + urate [peroxisomal matrix]
Outputs: 5-hydroxyisouric acid [peroxisomal matrix] + H2O2 [peroxisomal matrix]
Catalyst: LOC109743862 [peroxisomal matrix], urate oxidase activity (EC 1.7.3.3)
Leads to: step 3

Reaction 3: Hydroxyisourate hydrolase
Inputs: H2O + 5-hydroxyisouric acid [peroxisomal matrix]
Outputs: 5-hydroxy-2-oxo-4-ureido-2,5-dihydro-1H imidazole-5-carboxylate [peroxisomal matrix]
Catalyst: LOC109780227 [peroxisomal matrix], hydroxyisourate hydrolase activity (EC 3.5.2.17)

Reaction 4: IMP dehydrogenase
Inputs: H2O + NAD+ [plastid stroma] + IMP [plastid stroma]
Outputs: NADH [plastid stroma] + XMP [plastid stroma]
Catalyst: CBS domain containing protein [plastid], IMP dehydrogenase activity (EC 1.1.1.205)
Where:
  XMP = 5'-xanthylate(2-)
  CBS domain containing protein = any of AET3Gv20985700, AET5Gv20334500, LOC109739677

Reaction 5: IMP dehydrogenase
Inputs: H2O + NAD+ [mitochondrial matrix] + IMP [mitochondrial matrix]
Outputs: NADH [mitochondrial matrix] + XMP [mitochondrial matrix]
Catalyst: AET5Gv20512500 [mitochondrion], IMP dehydrogenase activity (EC 1.1.1.205)

Reaction 6: IMP dehydrogenase
Inputs: H2O + NAD+ [peroxisomal matrix] + IMP [peroxisomal matrix]
Outputs: NADH [peroxisomal matrix] + XMP [peroxisomal matrix]
Catalyst: LOC109753016 [peroxisomal matrix], IMP dehydrogenase activity (EC 1.1.1.205)

Participating genes (9): AET3Gv20985700, AET5Gv20334500, AET5Gv20512500, LOC109737702, LOC109739677, LOC109742032, LOC109743862, LOC109753016, LOC109780227

These steps make up the pathway: Ureide biosynthesis
Plant Reactome R-ATA-1119407; GO: ureide biosynthetic process (GO:0010137)

Part of: Nucleotide metabolism